One subsystem of EMBL GEMs Paludibacterium yongneupense DSM 18731, a genome-scale metabolic model of Paludibacterium yongneupense DSM 18731: 69 reactions and 78 genes.
The model file names no subsystems; reactions are grouped by the subsystem or pathway that their identifiers have in BiGG, VMH, KEGG or MetaCyc, so a group may be only a fragment of its pathway.

- H+ [extracellular space] + 2 Hydroxymethyl phenol [extracellular space] ⇌ H+ [cytosol] + 2 Hydroxymethyl phenol [cytosol]. 2  hydroxymethyl phenol transport inout via proton symport, no gene assigned.
- H+ [extracellular space] + 2-Phosphoglycolate [extracellular space] ⇌ 2-Phosphoglycolate [cytosol] + H+ [cytosol]. 2 Phosphoglycolate transport inout via proton symport, no gene assigned.
- 5-Methylthio-D-ribose [extracellular space] + H+ [extracellular space] ⇌ 5-Methylthio-D-ribose [cytosol] + H+ [cytosol]. 5 Methylthio D ribose transport inout via proton symport, no gene assigned.
- Phosphoenolpyruvate [cytosol] + N-Acetyl-D-glucosamine [extracellular space] → N-Acetyl-D-glucosamine 6-phosphate [cytosol] + Pyruvate [cytosol]. N-Acetyl-D-glucosamine transport via PEP:Pyr PTS, encoded by (WP_028534558.1 and WP_028534559.1 and WP_084637454.1) or (WP_028534700.1 and WP_028537093.1 and WP_084637454.1) or (WP_028534558.1 and WP_028534559.1 and WP_028537005.1 and WP_051229341.1).
- ATP [cytosol] + H2O [cytosol] + R Acetoin [extracellular space] → ADP [cytosol] + H+ [cytosol] + Phosphate [cytosol] + R Acetoin [cytosol]. Acetoin transport via ABC system, no gene assigned.
- ATP [cytosol] + H2O [cytosol] + L-Arabinose [extracellular space] → ADP [cytosol] + L-Arabinose [cytosol] + H+ [cytosol] + Phosphate [cytosol]. L-arabinose transport via ABC system (EC 3.6.3.17), encoded by WP_028536245.1 and WP_028536246.1 and WP_051229412.1.
- L-Aspartate [extracellular space] + H+ [extracellular space] ⇌ L-Aspartate [cytosol] + H+ [cytosol]. L aspartate reversible transport via proton symport, encoded by WP_028535513.1.
- Acetate [cytosol] + Citrate [extracellular space] → Citrate [cytosol] + Acetate [extracellular space]. Citrate transport via acetate antiport, encoded by WP_028535979.1.
- H+ [extracellular space] + Chromate [cytosol] → H+ [cytosol] + Chromate [extracellular space]. Chromate transport out via proton antiport, encoded by WP_036666686.1.
- ATP [cytosol] + Cu2+ [cytosol] + H2O [cytosol] → ADP [cytosol] + H+ [cytosol] + Phosphate [cytosol] + Cu2+ [extracellular space]. Copper export via ATPase (EC 3.6.3.4), encoded by WP_028536407.1.
- H+ [extracellular space] + Diacetyl [cytosol] → H+ [cytosol] + Diacetyl [extracellular space]. Diacetyl transport out via proton antiport, no gene assigned.
- H+ [extracellular space] + Dextrin [extracellular space] → H+ [cytosol] + Dextrin [cytosol]. Dextrin transport in via proton symport, no gene assigned.
- 1-deoxy-D-xylulose [extracellular space] ⇌ 1-deoxy-D-xylulose [periplasm]. 1-deoxy-d-xyluose transport, no gene assigned.
- ATP [cytosol] + H2O [cytosol] + Fe2+ [extracellular space] → ADP [cytosol] + Fe2+ [cytosol] + H+ [cytosol] + Phosphate [cytosol]. Iron (II) transport via ABC system, encoded by WP_028535358.1 or WP_028536077.1 or (WP_028533972.1 and WP_084637735.1).
- ATP [cytosol] + H2O [cytosol] + Fe3+ [extracellular space] → ADP [cytosol] + Fe3+ [cytosol] + H+ [cytosol] + Phosphate [cytosol]. Iron (III) transport via ABC system (EC 3.6.3.30), encoded by WP_028533972.1 and WP_084637735.1.
- Phosphoenolpyruvate [cytosol] + D-Fructose [extracellular space] → D-Fructose 1-phosphate [cytosol] + Pyruvate [cytosol]. D-fructose transport via PEP:Pyr PTS, encoded by (WP_028535770.1 and WP_028535772.1) or (WP_028534700.1 and WP_028537020.1 and WP_028537093.1).
- Fumarate [extracellular space] + H+ [extracellular space] ⇌ Fumarate [cytosol] + H+ [cytosol]. Fumarate reversible transport via symport, encoded by WP_028535513.1.
- D-Galactonate [extracellular space] + H+ [extracellular space] ⇌ D-Galactonate [cytosol] + H+ [cytosol]. D-galactonate transport via proton symport, reversible, no gene assigned.
- H+ [extracellular space] + D Galactarate [extracellular space] → H+ [cytosol] + D Galactarate [cytosol]. Galactarate transport in via proton symport, no gene assigned.
- D-Galactose [extracellular space] + H+ [extracellular space] → D-Galactose [cytosol] + H+ [cytosol]. D galactose transport in via proton symport, encoded by WP_084637737.1.
- D-Galacturonate [extracellular space] + H+ [extracellular space] ⇌ D-Galacturonate [cytosol] + H+ [cytosol]. D-galacturonate transport via proton symport, reversible, encoded by WP_051228846.1 or WP_051229350.1.
- Phosphoenolpyruvate [cytosol] + D-Glucose [extracellular space] → D-Glucose 6-phosphate [cytosol] + Pyruvate [cytosol]. D-glucose transport via PEP:Pyr PTS, encoded by (WP_028534700.1 and WP_028537093.1 and WP_051229341.1) or (WP_028534558.1 and WP_028534559.1 and WP_028537005.1 and WP_051229341.1).
- D-Glucuronate [extracellular space] + H+ [extracellular space] ⇌ D-Glucuronate [cytosol] + H+ [cytosol]. D-glucuronate transport via proton symport, reversible, encoded by WP_051228846.1 or WP_051229350.1.
- ATP [cytosol] + H2O [cytosol] + L-Glutamine [extracellular space] → ADP [cytosol] + L-Glutamine [cytosol] + H+ [cytosol] + Phosphate [cytosol]. L-glutamine transport via ABC system (EC 3.6.3.21), encoded by (WP_028534066.1 and WP_028534067.1 and WP_036664942.1) or (WP_028534811.1 and WP_028534812.1 and WP_028536419.1) or (WP_028535043.1 and WP_028536417.1 and WP_028536946.1 and WP_051229514.1).
- ATP [cytosol] + H2O [cytosol] + L-Glutamate [extracellular space] → ADP [cytosol] + L-Glutamate [cytosol] + H+ [cytosol] + Phosphate [cytosol]. L-glutamate transport via ABC system (EC 3.6.3.21), encoded by WP_028536295.1 and WP_028536297.1.
- L-Glutamate [extracellular space] + H+ [extracellular space] ⇌ L-Glutamate [cytosol] + H+ [cytosol]. L glutamate transport via proton symport  reversible, encoded by WP_028535513.1.
- ATP [cytosol] + H2O [cytosol] + Beta-1,3/1,4-glucan (Barley, n=6, Glc beta1->3,4 Glc) [extracellular space] → ADP [cytosol] + H+ [cytosol] + Phosphate [cytosol] + Beta-1,3/1,4-glucan (Barley, n=6, Glc beta1->3,4 Glc) [cytosol]. Glucan transport via ATP transporter, no gene assigned.
- ATP [cytosol] + H2O [cytosol] + Beta-1,3/1,4-glucan (Barley, n=4, Glc beta1->3,4 Glc) [extracellular space] → ADP [cytosol] + H+ [cytosol] + Phosphate [cytosol] + Beta-1,3/1,4-glucan (Barley, n=4, Glc beta1->3,4 Glc) [cytosol]. Glucan transport via ATP transporter, no gene assigned.
- L-Glutamate [extracellular space] + Sodium [extracellular space] → L-Glutamate [cytosol] + Sodium [cytosol]. Na+/glutamate symport, encoded by WP_028535513.1.
- Glycine betaine [extracellular space] + H+ [extracellular space] ⇌ Glycine betaine [cytosol] + H+ [cytosol]. Glycine betaine transport via proton symport, reversible, no gene assigned.
- H+ [extracellular space] + Hexadecanoate (n-C16:0) [extracellular space] → H+ [cytosol] + Hexadecanoate (n-C16:0) [cytosol]. Hexadecanoate transport via proton symport, encoded by WP_028534260.1.
- H+ [periplasm] + Hexadecanoate (n-C16:0) [periplasm] → H+ [cytosol] + Hexadecanoate (n-C16:0) [cytosol]. Hexadecanoate transport via proton symport, encoded by WP_028534004.1 or WP_028534260.1.
- ATP [cytosol] + H2O [cytosol] + L-Histidine [extracellular space] → ADP [cytosol] + H+ [cytosol] + L-Histidine [cytosol] + Phosphate [cytosol]. L-histidine transport via ABC system (EC 3.6.3.21), encoded by WP_028535632.1 and WP_028535633.1 and WP_028535634.1 and WP_028535635.1.
- H+ [extracellular space] + L-Histidine [extracellular space] ⇌ H+ [cytosol] + L-Histidine [cytosol]. L histidine reversible transport via proton symport, encoded by WP_084637667.1.
- H+ [extracellular space] + Hydroquinone [extracellular space] ⇌ H+ [cytosol] + Hydroquinone [cytosol]. Hydroquinone transport inout via proton symport, no gene assigned.
- ATP [cytosol] + H2O [cytosol] + Potassium [extracellular space] → ADP [cytosol] + H+ [cytosol] + Potassium [cytosol] + Phosphate [cytosol]. Potassium ABC transporter (EC 3.6.3.12), encoded by WP_028535264.1 and WP_028535265.1 and WP_036665802.1.
- L-Lactate [cytosol] + H+ [extracellular space] → H+ [cytosol] + L-Lactate [extracellular space]. L LACt3, encoded by WP_028534062.1.
- ATP [cytosol] + H2O [cytosol] + Laminaribiose [extracellular space] → ADP [cytosol] + H+ [cytosol] + Phosphate [cytosol] + Laminaribiose [cytosol]. Laminoribiose transport via ABC-transporter, no gene assigned.
- L-Lysine [cytosol] + H+ [extracellular space] → H+ [cytosol] + L-Lysine [extracellular space]. L lysine transport out via proton antiport reversible, encoded by WP_028535593.1.
- H+ [extracellular space] + L-Malate [extracellular space] ⇌ H+ [cytosol] + L-Malate [cytosol]. L malate reversible transport via proton symport, encoded by WP_028535513.1.
- H+ [periplasm] + L-Malate [periplasm] ⇌ H+ [cytosol] + L-Malate [cytosol]. Malate transport via diffusion (periplasm to cytosol), no gene assigned.
- ATP [cytosol] + H2O [cytosol] + Maltose [extracellular space] → ADP [cytosol] + H+ [cytosol] + Maltose [cytosol] + Phosphate [cytosol]. Maltose transport via ABC system (EC 3.6.3.19), encoded by WP_028534177.1 and WP_028534178.1 and WP_028534180.1 and WP_036664989.1 and WP_051228827.1.
- ATP [cytosol] + H2O [cytosol] + Maltoheptaose [extracellular space] → ADP [cytosol] + H+ [cytosol] + Maltoheptaose [cytosol] + Phosphate [cytosol]. MALTHPabc, no gene assigned.
- ATP [cytosol] + H2O [cytosol] + Maltohexaose [extracellular space] → ADP [cytosol] + H+ [cytosol] + Maltohexaose [cytosol] + Phosphate [cytosol]. Maltohexaose transport via ABC system, encoded by WP_028534177.1 and WP_028534178.1 and WP_028534180.1 and WP_036664989.1 and WP_051228827.1.
- ATP [cytosol] + H2O [cytosol] + Maltotriose [extracellular space] → ADP [cytosol] + H+ [cytosol] + Maltotriose [cytosol] + Phosphate [cytosol]. Maltotriose transport via ABC system (EC 3.6.3), encoded by WP_028534177.1 and WP_028534178.1 and WP_028534180.1 and WP_036664989.1 and WP_051228827.1.
- ATP [cytosol] + H2O [cytosol] + L-Methionine [extracellular space] → ADP [cytosol] + H+ [cytosol] + L-Methionine [cytosol] + Phosphate [cytosol]. L-methionine transport via ABC system, encoded by WP_028536225.1 and WP_028536226.1 and WP_028536227.1.
- H+ [extracellular space] + Mn2+ [extracellular space] → H+ [cytosol] + Mn2+ [cytosol]. Manganese transport in via proton symport, encoded by WP_028534518.1.
- ATP [cytosol] + H2O [cytosol] + Nickel [extracellular space] → ADP [cytosol] + H+ [cytosol] + Nickel [cytosol] + Phosphate [cytosol]. Nickel transport via ABC system (EC 3.6.3.24), encoded by WP_051229117.1 or (WP_028534111.1 and WP_028536824.1).
- H+ [extracellular space] + Octadecanoate (n-C18:0) [extracellular space] → H+ [cytosol] + Octadecanoate (n-C18:0) [cytosol]. Octadecanoate transport via proton symport, encoded by WP_028534260.1.
- H+ [extracellular space] + L-Phenylalanine [extracellular space] ⇌ H+ [cytosol] + L-Phenylalanine [cytosol]. L phenylalanine reversible transport via proton symport, encoded by WP_084637667.1.
- ATP [cytosol] + H2O [cytosol] + Phosphate [extracellular space] → ADP [cytosol] + H+ [cytosol] + 2 Phosphate [cytosol]. Phosphate transport via ABC system (EC 3.6.3.27), encoded by WP_028535407.1 and WP_028535409.1 and WP_028535410.1 and WP_036665889.1.
- ATP [cytosol] + H2O [cytosol] + Putrescine [extracellular space] → ADP [cytosol] + H+ [cytosol] + Phosphate [cytosol] + Putrescine [cytosol]. Putrescine transport via ABC system (EC 3.6.3.31), encoded by WP_028535301.1 and WP_028535302.1 and WP_028535303.1 and WP_028535304.1.
- Putrescine [cytosol] + Agmatine [periplasm] ⇌ Agmatine [cytosol] + Putrescine [periplasm]. Agmatine/putrescine antiporter (periplasm), encoded by WP_028535688.1.
- H+ [extracellular space] + Raffinose [extracellular space] → H+ [cytosol] + Raffinose [cytosol]. Raffinose transport in via proton symport, no gene assigned.
- H+ [extracellular space] + L-Serine [extracellular space] ⇌ H+ [cytosol] + L-Serine [cytosol]. L serine reversible transport via proton symport, encoded by WP_036666683.1.
- H+ [extracellular space] + Sulfate [extracellular space] → H+ [cytosol] + Sulfate [cytosol]. Sulfate transport in via proton symport, encoded by WP_028534852.1.
- Sulfur [extracellular space] ⇌ Sulfur [cytosol]. Sulfur diffusion, spontaneous (no gene).
- Phosphoenolpyruvate [cytosol] + Sucrose [extracellular space] → Pyruvate [cytosol] + Sucrose 6-phosphate [cytosol]. Sucrose transport via PEP:Pyr PTS, encoded by WP_028536624.1.
- Succinate [cytosol] + L-tartrate [extracellular space] ⇌ L-tartrate [cytosol] + Succinate [extracellular space]. Tartrate/succinate antiporter, encoded by WP_036665007.1.
- Phosphoenolpyruvate [cytosol] + Trehalose [extracellular space] → Pyruvate [cytosol] + Alpha,alpha'-Trehalose 6-phosphate [cytosol]. Trehalose transport via PEP:Pyr PTS (EC 2.7.1.69), encoded by WP_028534700.1 and WP_028536624.1 and WP_028537093.1.
- H+ [extracellular space] + L-Tryptophan [extracellular space] ⇌ H+ [cytosol] + L-Tryptophan [cytosol]. L tryptophan reversible transport via proton symport, encoded by WP_084637667.1.
- H+ [extracellular space] + Tetradecanoate (n-C14:0) [extracellular space] → H+ [cytosol] + Tetradecanoate (n-C14:0) [cytosol]. Tetradecanoate transport via proton symport, encoded by WP_028534260.1.
- H+ [extracellular space] + L-Tyrosine [extracellular space] ⇌ H+ [cytosol] + L-Tyrosine [cytosol]. L tyrosine reversible transport via proton symport, encoded by WP_084637667.1.
- H+ [extracellular space] + Uracil [extracellular space] → H+ [cytosol] + Uracil [cytosol]. Uracil transport in via proton symport, encoded by WP_028535192.1.
- ATP [cytosol] + H2O [cytosol] + Xylotriose [extracellular space] → ADP [cytosol] + H+ [cytosol] + Phosphate [cytosol] + Xylotriose [cytosol]. Xylotriose ABC transport, no gene assigned.
- ATP [cytosol] + H2O [cytosol] + D-Xylose [extracellular space] → ADP [cytosol] + H+ [cytosol] + Phosphate [cytosol] + D-Xylose [cytosol]. D-xylose transport via ABC system, encoded by WP_028534629.1 and WP_028534630.1 and WP_036666104.1.
- ATP [cytosol] + H2O [cytosol] + Xylobiose [extracellular space] → ADP [cytosol] + H+ [cytosol] + Phosphate [cytosol] + Xylobiose [cytosol]. Xylobiose ABC transport, no gene assigned.
- H+ [extracellular space] + Nitrite [extracellular space] ⇌ H+ [cytosol] + Nitrite [cytosol]. Nitrite transport in via proton symport, reversible, encoded by WP_084637468.1.
- Nitrite [cytosol] + H+ [extracellular space] → H+ [cytosol] + Nitrite [extracellular space]. Nitrite transport out via proton antiport, encoded by WP_084637468.1.

Subsystem: Transport